Epigenetic regulation of gene expression

Organism: Dictyostelium discoideum
Source: Reactome R-DDI-212165; GO: epigenetic regulation of gene expression (GO:0040029)

Inferred computationally, by protein orthology, from the curated human pathway; names of forms and residue numbers follow that pathway's proteins.

References, PMID: 35307201, 29385767, 12610534

Parent pathway: Gene expression (Transcription)
Sub-pathways:
- Epigenetic regulation by WDR5-containing histone modifying complexes

Members (sub-pathways included) (4): DDB_G0271754, rbbE, set1, wdr5